Lysine biosynthesis - Candidatus Nitrohelix vancouverensis
KEGG pathway nva00300
Organism: Candidatus Nitrohelix vancouverensis (Prokaryotes > Bacteria > Nitrospinota > Nitrohelix)
Projected from a reference pathway through KEGG orthologs, so not all of it need apply to this organism.
Only part of this genome's gene assignments is listed here.
Class: Metabolism > Amino acid metabolism

Lysine biosynthesis, DAP aminotransferase pathway, aspartate => lysine (module M00527, complete in this genome)
Step 1: L-Aspartate => 4-Phospho-L-aspartate. Reaction R00480.
Step 2: 4-Phospho-L-aspartate => L-Aspartate 4-semialdehyde. Reaction R02291.
Step 3: L-Aspartate 4-semialdehyde => (2S,4S)-4-Hydroxy-2,3,4,5-tetrahydrodipicolinate. Reaction R10147.
Step 4: (2S,4S)-4-Hydroxy-2,3,4,5-tetrahydrodipicolinate => 2,3,4,5-Tetrahydrodipicolinate. 2,3,4,5-Tetrahydrodipicolinate + NAD+ + H2O <=> (2S,4S)-4-Hydroxy-2,3,4,5-tetrahydrodipicolinate + NADH + H+ (R04198, EC 1.17.1.8). Catalysed by 4-hydroxy-tetrahydrodipicolinate reductase: dapB (G3M78_01915). Alternatively: 2,3,4,5-Tetrahydrodipicolinate + NADP+ + H2O <=> (2S,4S)-4-Hydroxy-2,3,4,5-tetrahydrodipicolinate + NADPH + H+ (R04199, EC 1.17.1.8). Catalysed by 4-hydroxy-tetrahydrodipicolinate reductase: dapB.
Step 5: 2,3,4,5-Tetrahydrodipicolinate <=> LL-2,6-Diaminoheptanedioate. LL-2,6-Diaminoheptanedioate + 2-Oxoglutarate <=> 2,3,4,5-Tetrahydrodipicolinate + L-Glutamate + H2O (R07613, EC 2.6.1.83). Catalysed by LL-diaminopimelate aminotransferase: G3M78_09495.
Step 6: LL-2,6-Diaminoheptanedioate <=> meso-2,6-Diaminoheptanedioate. Reaction R02735.
Step 7: meso-2,6-Diaminoheptanedioate => L-Lysine. meso-2,6-Diaminoheptanedioate <=> L-Lysine + CO2 (R00451, EC 4.1.1.20). Catalysed by diaminopimelate decarboxylase: lysA (G3M78_13175).

Further reactions
- L-Homoserine <=> L-Aspartate 4-semialdehyde. L-Homoserine + NAD+ <=> L-Aspartate 4-semialdehyde + NADH + H+ (R01773, EC 1.1.1.3). Catalysed by homoserine dehydrogenase: G3M78_09860.
- L-Homoserine <=> L-Aspartate 4-semialdehyde. L-Homoserine + NADP+ <=> L-Aspartate 4-semialdehyde + NADPH + H+ (R01775, EC 1.1.1.3). Catalysed by homoserine dehydrogenase: G3M78_09860.

Modules complete in this genome
- Lysine biosynthesis, DAP aminotransferase pathway, aspartate => lysine (M00527)
